# Solute transport > carrier-mediated transport > IT superfamily > proton:sodium cation antiporter (NHD)

Organism: Populus trichocarpa
Source: MapMan bin assignment (PLAZA 5.0)

Genes assigned to this bin (2):
- LOC7465038 (sodium/proton antiporter 1)
- LOC7457553 (sodium/proton antiporter 1)

Identifier: 24.2.7.3
Parent bin: Solute transport > carrier-mediated transport > IT superfamily
